RrC25548_p1 targets
Raphanus raphanistrum, PlantRegMap

Method: promoter scan with the factor's binding motif, no further support

Genes with the motif in their promoter (184):
RrC10203_p1 RrC10260_p2 RrC1027_p4 RrC10492_p2 RrC10772_p1 RrC1090_p3 RrC1096_p5 RrC112_p5 RrC1132_p3 RrC11383_p2 RrC11449_p1 RrC1148_p2 RrC11574_p2 RrC11812_p1 RrC12120_p1 RrC1213_p3 RrC1219_p4 RrC12223_p1 RrC12547_p1 RrC125_p6 RrC127_p4 RrC12872_p2 RrC1298_p2 RrC13126_p1 RrC131_p1
RrC1353_p1 RrC1384_p4 RrC1398_p5 RrC1415_p4 RrC141_p3 RrC14272_p1 RrC14290_p1 RrC14312_p2 RrC14886_p1 RrC14890_p1 RrC1490_p8 RrC1499_p4 RrC1509_p2 RrC15266_p1 RrC1543_p5 RrC15596_p1 RrC15604_p1 RrC1607_p1 RrC164_p10 RrC1650_p2 RrC16746_p1 RrC17230_p1 RrC1725_p1 RrC1738_p4 RrC17508_p2
RrC17554_p1 RrC17784_p1 RrC18057_p1 RrC1811_p3 RrC1828_p4 RrC1843_p3 RrC1847_p1 RrC1854_p4 RrC18562_p1 RrC18742_p1 RrC18945_p1 RrC190_p9 RrC1930_p2 RrC1935_p2 RrC1935_p3 RrC19747_p1 RrC2001_p4 RrC20234_p1 RrC20504_p1 RrC20785_p1 RrC2126_p3 RrC2145_p2 RrC21605_p1 RrC2165_p3 RrC22159_p1
RrC2290_p3 RrC2298_p1 RrC23068_p1 RrC2359_p1 RrC2387_p2 RrC24191_p1 RrC24368_p1 RrC25341_p1 RrC2589_p3 RrC2699_p2 RrC26_p15 RrC27014_p1 RrC2703_p3 RrC272_p6 RrC2740_p1 RrC2767_p1 RrC2775_p1 RrC2788_p2 RrC28318_p1 RrC2869_p1 RrC2889_p2 RrC2916_p1 RrC292_p6 RrC2938_p1 RrC3029_p5
RrC31612_p1 RrC3182_p2 RrC320_p2 RrC33117_p1 RrC331_p3 RrC3430_p5 RrC3437_p1 RrC3512_p1 RrC352_p2 RrC3620_p3 RrC3717_p2 RrC37431_p1 RrC3786_p3 RrC3826_p1 RrC38850_p1 RrC3890_p2 RrC3936_p2 RrC404_p1 RrC4144_p1 RrC420_p4 RrC4556_p4 RrC4562_p2 RrC4649_p3 RrC4681_p3 RrC4790_p4
RrC4812_p2 RrC4857_p1 RrC4868_p1 RrC4997_p1 RrC4_p20 RrC501_p7 RrC5200_p1 RrC544_p4 RrC5604_p1 RrC5630_p1 RrC5769_p2 RrC5810_p2 RrC589_p6 RrC6044_p2 RrC604_p8 RrC6154_p3 RrC6291_p1 RrC6326_p1 RrC632_p1 RrC632_p2 RrC6375_p1 RrC648_p2 RrC64_p1 RrC6561_p1 RrC6630_p2
RrC664_p1 RrC669_p9 RrC67_p3 RrC67_p7 RrC6810_p2 RrC6855_p1 RrC690_p4 RrC7032_p1 RrC7187_p2 RrC735_p8 RrC7441_p1 RrC7614_p1 RrC7646_p2 RrC7731_p3 RrC7_p4 RrC8158_p1 RrC8184_p3 RrC8186_p1 RrC8308_p1 RrC8342_p2 RrC83_p10 RrC83_p11 RrC842_p8 RrC85_p8 RrC8725_p2
RrC877_p5 RrC8782_p1 RrC8874_p1 RrC9060_p2 RrC9311_p1 RrC9328_p2 RrC9791_p1 RrC9860_p1 RrC9864_p1
